Aminoacyl-tRNA biosynthesis - Burkholderia pseudomultivorans
KEGG pathway bpsl00970
Organism: Burkholderia pseudomultivorans (Prokaryotes > Bacteria > Betaproteobacteria > Burkholderia)
The steps and any description are KEGG's general ones. This genome's genes are matched to them by orthology.
Class: Genetic Information Processing > Translation

[Reactions]
  L-Tyrosine => L-Tyrosyl-tRNA(Tyr). ATP + L-Tyrosine + tRNA(Tyr) <=> AMP + Diphosphate + L-Tyrosyl-tRNA(Tyr) (R02918, EC 6.1.1.1). Catalysed by tyrosyl-tRNA synthetase: WS57_20840.
  L-Alanine => L-Alanyl-tRNA. ATP + L-Alanine + tRNA(Ala) <=> AMP + Diphosphate + L-Alanyl-tRNA (R03038, EC 6.1.1.7). Catalysed by alanyl-tRNA synthetase: WS57_25280.
  L-Arginine => L-Arginyl-tRNA(Arg). ATP + L-Arginine + tRNA(Arg) <=> AMP + Diphosphate + L-Arginyl-tRNA(Arg) (R03646, EC 6.1.1.19). Catalysed by arginyl-tRNA synthetase: argS (WS57_33360).
  L-Asparaginyl-tRNA(Asn) => L-Aspartyl-tRNA(Asn). L-Asparaginyl-tRNA(Asn) + L-Glutamate + Orthophosphate + ADP <=> L-Aspartyl-tRNA(Asn) + L-Glutamine + ATP + H2O (R04212, EC 6.3.5.6). Catalysed by aspartyl-tRNA(Asn)/glutamyl-tRNA(Gln) amidotransferase subunit A: WS57_05270, WS57_17790, WS57_22665, WS57_24980, WS57_34360; aspartyl-tRNA(Asn)/glutamyl-tRNA(Gln) amidotransferase subunit B: gatB (WS57_34355); aspartyl-tRNA(Asn)/glutamyl-tRNA(Gln) amidotransferase subunit C: WS57_34365.
  L-Cysteine => L-Cysteinyl-tRNA(Cys). ATP + L-Cysteine + tRNA(Cys) <=> AMP + Diphosphate + L-Cysteinyl-tRNA(Cys) (R03650, EC 6.1.1.16). Catalysed by cysteinyl-tRNA synthetase: WS57_18470, WS57_28990.
  L-Glutamine => Glutaminyl-tRNA. ATP + L-Glutamine + tRNA(Gln) <=> AMP + Diphosphate + Glutaminyl-tRNA (R03652, EC 6.1.1.18). Catalysed by glutaminyl-tRNA synthetase: WS57_25260.
  Glutaminyl-tRNA => L-Glutamyl-tRNA(Gln). Glutaminyl-tRNA + L-Glutamate + Orthophosphate + ADP <=> L-Glutamyl-tRNA(Gln) + L-Glutamine + ATP + H2O (R03905, EC 6.3.5.7). Catalysed by aspartyl-tRNA(Asn)/glutamyl-tRNA(Gln) amidotransferase subunit A: WS57_05270, WS57_17790, WS57_22665, WS57_24980, WS57_34360; aspartyl-tRNA(Asn)/glutamyl-tRNA(Gln) amidotransferase subunit B: gatB; aspartyl-tRNA(Asn)/glutamyl-tRNA(Gln) amidotransferase subunit C: WS57_34365.
  Glycine => Glycyl-tRNA(Gly). ATP + Glycine + tRNA(Gly) <=> AMP + Diphosphate + Glycyl-tRNA(Gly) (R03654, EC 6.1.1.14). Catalysed by glycyl-tRNA synthetase beta chain: WS57_32260.
  L-Histidine => L-Histidyl-tRNA(His). ATP + L-Histidine + tRNA(His) <=> AMP + Diphosphate + L-Histidyl-tRNA(His) (R03655, EC 6.1.1.21). Catalysed by histidyl-tRNA synthetase: WS57_27370.
  L-Isoleucine => L-Isoleucyl-tRNA(Ile). ATP + L-Isoleucine + tRNA(Ile) <=> AMP + Diphosphate + L-Isoleucyl-tRNA(Ile) (R03656, EC 6.1.1.5). Catalysed by isoleucyl-tRNA synthetase: WS57_31350.
  L-Leucine => L-Leucyl-tRNA. ATP + L-Leucine + tRNA(Leu) <=> AMP + Diphosphate + L-Leucyl-tRNA (R03657, EC 6.1.1.4). Catalysed by leucyl-tRNA synthetase: leuS (WS57_20690).
  L-Lysine => L-Lysyl-tRNA. ATP + L-Lysine + tRNA(Lys) <=> AMP + Diphosphate + L-Lysyl-tRNA (R03658, EC 6.1.1.6). Catalysed by lysyl-tRNA synthetase, class II: WS57_29175.
  L-Methionine => L-Methionyl-tRNA. ATP + L-Methionine + tRNA(Met) <=> AMP + Diphosphate + L-Methionyl-tRNA (R03659, EC 6.1.1.10). Catalysed by methionyl-tRNA synthetase: WS57_30915.
  L-Methionyl-tRNA + 10-Formyltetrahydrofolate <=> Tetrahydrofolate + N-Formylmethionyl-tRNA (R03940, EC 2.1.2.9). Catalysed by methionyl-tRNA formyltransferase: WS57_27620, WS57_34455.
  L-Phenylalanine => L-Phenylalanyl-tRNA(Phe). ATP + L-Phenylalanine + tRNA(Phe) <=> AMP + Diphosphate + L-Phenylalanyl-tRNA(Phe) (R03660, EC 6.1.1.20). Catalysed by phenylalanyl-tRNA synthetase alpha chain: WS57_25870; phenylalanyl-tRNA synthetase beta chain: WS57_25875.
  L-Proline => L-Prolyl-tRNA(Pro). ATP + L-Proline + tRNA(Pro) <=> AMP + Diphosphate + L-Prolyl-tRNA(Pro) (R03661, EC 6.1.1.15). Catalysed by prolyl-tRNA synthetase: WS57_20390.
  L-Serine => L-Seryl-tRNA(Ser). ATP + L-Serine + tRNA(Ser) <=> AMP + Diphosphate + L-Seryl-tRNA(Ser) (R03662, EC 6.1.1.11). Catalysed by seryl-tRNA synthetase: WS57_22400.
  L-Threonine => L-Threonyl-tRNA(Thr). ATP + L-Threonine + tRNA(Thr) <=> AMP + Diphosphate + L-Threonyl-tRNA(Thr) (R03663, EC 6.1.1.3). Catalysed by threonyl-tRNA synthetase: WS57_12395, WS57_25850.
  L-Tryptophan => L-Tryptophanyl-tRNA(Trp). ATP + L-Tryptophan + tRNA(Trp) <=> AMP + Diphosphate + L-Tryptophanyl-tRNA(Trp) (R03664, EC 6.1.1.2). Catalysed by tryptophanyl-tRNA synthetase: WS57_15240, WS57_29070.
  L-Valine => L-Valyl-tRNA(Val). ATP + L-Valine + tRNA(Val) <=> AMP + Diphosphate + L-Valyl-tRNA(Val) (R03665, EC 6.1.1.9). Catalysed by valyl-tRNA synthetase: WS57_25435.
  L-Aspartate => L-Aspartyl-tRNA(Asp). tRNA(Asp) + L-Aspartate + ATP <=> L-Aspartyl-tRNA(Asp) + Diphosphate + AMP (R05577, EC 6.1.1.12). Catalysed by aspartyl-tRNA synthetase: WS57_32375.
  L-Glutamate => L-Glutamyl-tRNA(Glu). tRNA(Glu) + L-Glutamate + ATP <=> L-Glutamyl-tRNA(Glu) + Diphosphate + AMP (R05578, EC 6.1.1.17). Catalysed by glutamyl-tRNA synthetase: WS57_28875.
  L-Serine => L-Seryl-tRNA(Sec). ATP + L-Serine + tRNA(Sec) <=> AMP + Diphosphate + L-Seryl-tRNA(Sec) (R08218, EC 6.1.1.11). Catalysed by seryl-tRNA synthetase: WS57_22400.
  L-Seryl-tRNA(Sec) => L-Selenocysteinyl-tRNA(Sec). L-Seryl-tRNA(Sec) + Selenophosphoric acid <=> L-Selenocysteinyl-tRNA(Sec) + Orthophosphate (R08219, EC 2.9.1.1). Catalysed by L-seryl-tRNA(Ser) seleniumtransferase: WS57_08665.

[Other genes on the map]
  WS57_01670: tRNA-Ala [K14218]
  WS57_13055: tRNA-Ala [K14218]
  WS57_14000: tRNA-Ala [K14218]
  WS57_14185: tRNA-Ala [K14218]
  WS57_19110: tRNA-Ala [K14218]
  WS57_20165: tRNA-Ala [K14218]
  WS57_28870: tRNA-Ala [K14218]
  WS57_29875: tRNA-Ala [K14218]
  WS57_13720: tRNA-Arg [K14219]
  WS57_22540: tRNA-Arg [K14219]
  WS57_22545: tRNA-Arg [K14219]
  WS57_22550: tRNA-Arg [K14219]
  WS57_24320: tRNA-Arg [K14219]
  WS57_30670: tRNA-Arg [K14219]
  WS57_23045: tRNA-Asn [K14220]
  WS57_23050: tRNA-Asn [K14220]
  WS57_27950: tRNA-Asp [K14221]
  WS57_28840: tRNA-Asp [K14221]
  WS57_28850: tRNA-Asp [K14221]
  WS57_28860: tRNA-Asp [K14221]
  WS57_23295: tRNA-Cys [K14222]
  WS57_32765: tRNA-Gln [K14223]
  WS57_28845: tRNA-Glu [K14224]
  WS57_28855: tRNA-Glu [K14224]
  WS57_28865: tRNA-Glu [K14224]
  WS57_19150: tRNA-Gly [K14225]
  WS57_22075: tRNA-Gly [K14225]
  WS57_23280: tRNA-Gly [K14225]
  WS57_23285: tRNA-Gly [K14225]
  WS57_23290: tRNA-Gly [K14225]
  WS57_26365: tRNA-His [K14226]
  WS57_01665: tRNA-Ile [K14227]
  WS57_13060: tRNA-Ile [K14227]
  WS57_14180: tRNA-Ile [K14227]
  WS57_19105: tRNA-Ile [K14227]
  WS57_20160: tRNA-Ile [K14227]
  WS57_29880: tRNA-Ile [K14227]
  WS57_03015: tRNA-Leu [K14228]
  WS57_26190: tRNA-Leu [K14228]
  WS57_26200: tRNA-Leu [K14228]
  WS57_26240: tRNA-Leu [K14228]
  WS57_28230: tRNA-Leu [K14228]
  WS57_30055: tRNA-Leu [K14228]
  WS57_31135: tRNA-Leu [K14228]
  WS57_21380: tRNA-Lys [K14229]
  WS57_34500: tRNA-Lys [K14229]
  WS57_09460: tRNA-Met [K14230]
  WS57_26305: tRNA-Met [K14230]
  WS57_29310: tRNA-Met [K14230]
  WS57_30360: tRNA-Met [K14230]
  WS57_32050: tRNA-Met [K14230]
  WS57_34420: tRNA-Phe [K14231]
  WS57_20350: tRNA-Pro [K14232]
  WS57_24275: tRNA-Pro [K14232]
  WS57_25900: tRNA-Pro [K14232]
  WS57_22405: tRNA-Ser [K14233]
  WS57_22500: tRNA-Ser [K14233]
  WS57_28965: tRNA-Ser [K14233]
  WS57_29720: tRNA-Ser [K14233]
  WS57_19155: tRNA-Thr [K14234]
  WS57_19730: tRNA-Thr [K14234]
  WS57_22615: tRNA-Thr [K14234]
  WS57_19165: tRNA-Trp [K14235]
  WS57_19145: tRNA-Tyr [K14236]
  WS57_13100: tRNA-Val [K14237]
  WS57_25845: tRNA-Val [K14237]
  WS57_27955: tRNA-Val [K14237]
  WS57_29425: tRNA-Val [K14237]
  WS57_08635: tRNA-Sec [K14238]
